16S rRNA modification in Allobacillus halotolerans BCRC 17939

Genome GCF_028743495.1 (Bacilli); 11 of 16 orthologous groups present.

- RsmA, 16S rRNA A1518 and A1519 N6-dimethyltransferase RsmA/KsgA/DIM1 (COG0030; EC 2.1.1.182): PT602_RS13395 (WP_216686836.1, 292 aa)
  adenosine(1518)/adenosine(1519) in 16S rRNA + 4 S-adenosyl-L-methionine = N(6)-dimethyladenosine(1518)/N(6)-dimethyladenosine(1519) in 16S rRNA + 4 S-adenosyl-L-homocysteine + 4 H(+)
- RsmB, 16S rRNA C967 or C1407 C5-methylase, RsmB/RsmF family (COG0144; EC 2.1.1.176): PT602_RS05005 (WP_216687539.1, 445 aa)
  cytidine(967) in 16S rRNA + S-adenosyl-L-methionine = 5-methylcytidine(967) in 16S rRNA + S-adenosyl-L-homocysteine + H(+)
- RsmC, 16S rRNA G1207 or 23S rRNA G1835 methylase RsmC/RlmG (COG2813; EC 2.1.1.172;EC 2.1.1.174): PT602_RS13770 (WP_144163607.1, 201 aa)
  guanosine(1207) in 16S rRNA + S-adenosyl-L-methionine = N(2)-methylguanosine(1207) in 16S rRNA + S-adenosyl-L-homocysteine + H(+); guanosine(1835) in 23S rRNA + S-adenosyl-L-methionine = N(2)-methylguanosine(1835) in 23S rRNA + S-adenosyl-L-homocysteine + H(+)
- RsmD, 16S rRNA G966 N2-methylase RsmD (COG0742; EC 2.1.1.171): PT602_RS04755 (WP_144159692.1, 190 aa)
  guanosine(966) in 16S rRNA + S-adenosyl-L-methionine = N(2)-methylguanosine(966) in 16S rRNA + S-adenosyl-L-homocysteine + H(+)
- RsmE, 16S rRNA U1498 N3-methylase RsmE (COG1385; EC 2.1.1.193): PT602_RS07420 (WP_216687127.1, 249 aa)
  uridine(1498) in 16S rRNA + S-adenosyl-L-methionine = N(3)-methyluridine(1498) in 16S rRNA + S-adenosyl-L-homocysteine + H(+)
- RsmG, 16S rRNA G527 N7-methylase RsmG (COG0357; EC 2.1.1.170): PT602_RS13075 (WP_216686805.1, 238 aa)
  guanosine(527) in 16S rRNA + S-adenosyl-L-methionine = N(7)-methylguanosine(527) in 16S rRNA + S-adenosyl-L-homocysteine
- RmsH, 16S rRNA C1402 N4-methylase RsmH (COG0275; EC 2.1.1.199): PT602_RS04825 (WP_216687022.1, 324 aa), PT602_RS08795 (WP_216686917.1, 187 aa)
  cytidine(1402) in 16S rRNA + S-adenosyl-L-methionine = N(4)-methylcytidine(1402) in 16S rRNA + S-adenosyl-L-homocysteine + H(+)
- RsmI, 16S rRNA C1402 (ribose-2'-O) methylase RsmI (COG0313; EC 2.1.1.198): PT602_RS13365 (WP_144163317.1, 293 aa)
  cytidine(1402) in 16S rRNA + S-adenosyl-L-methionine = 2'-O-methylcytidine(1402) in 16S rRNA + S-adenosyl-L-homocysteine + H(+)
- RimM, 16S rRNA maturation factor RimM (COG0806): PT602_RS05160 (WP_144159472.1, 173 aa)
- RsuA, 16S rRNA U516 or 23S rRNA U2605 pseudouridylate synthase RsuA (COG1187; EC 5.4.99.19): PT602_RS06540 (WP_144160123.1, 249 aa), PT602_RS08645 (WP_186278535.1, 236 aa)
  uridine(516) in 16S rRNA = pseudouridine(516) in 16S rRNA
- YbeY, 16S rRNA maturation RNase YbeY (COG0319): PT602_RS07300 (WP_144160270.1, 157 aa)
Not found in this genome: IMP4 (COG2136), Nop10 (COG2260), Tsr3 (COG2042), GAR1 (COG3277), RlmE (COG0293)
